MapMan bin: Photosynthesis > photophosphorylation > ATP synthase complex > assembly > assembly factor (CGL160)
Species: Setaria italica
Database: MapMan bin assignment (PLAZA 5.0)
Identifier: 1.1.9.3.1
Parent bin: Photosynthesis > photophosphorylation > ATP synthase complex > assembly

Genes assigned to this bin (1):
- Seita.5G266900
